Malonyl-CoA biosynthesis in Mucilaginibacter psychrotolerans

Class: Lipid metabolism. Proteins placed by automatic annotation (unreviewed entries).

Sub-pathway: malonyl-CoA from acetyl-CoA
Step 1 of 1: biotin carboxylase (EC 6.3.4.14). Genes: accC (E2R66_02735, A0A4Y8SNB1)
  N(6)-biotinyl-L-lysyl-[protein] + hydrogencarbonate + ATP = N(6)-carboxybiotinyl-L-lysyl-[protein] + ADP + phosphate + H(+) [RHEA:13501]
Step 1 of 1: acetyl-CoA carboxytransferase (EC 2.1.3.15). Genes: accA (E2R66_24300, A0A4Y8S546), accD (E2R66_17050, A0A4Y8SBA4)
  N(6)-carboxybiotinyl-L-lysyl-[protein] + acetyl-CoA = N(6)-biotinyl-L-lysyl-[protein] + malonyl-CoA [RHEA:54728]

Not placed at a step:
Other members. Genes: accC (E2R66_13010, A0A4Y8SFD3)
